Glutathione biosynthesis in Cairina moschata

Class: Sulfur metabolism. Proteins placed by automatic annotation (unreviewed entries).

Sub-pathway: glutathione from L-cysteine and L-glutamate
Step 1 of 2: glutamate--cysteine ligase (EC 6.3.2.2). Genes: ENSCMMG00000016838.1 (A0A8C3CYV2)
  L-cysteine + L-glutamate + ATP = gamma-L-glutamyl-L-cysteine + ADP + phosphate + H(+) [RHEA:13285]
Step 2 of 2: glutathione synthase (EC 6.3.2.3). Genes: ENSCMMG00000014126.1 (A0A8C3CKD2)
  gamma-L-glutamyl-L-cysteine + glycine + ATP = glutathione + ADP + phosphate + H(+) [RHEA:13557]
  gamma-L-glutamyl-(2S)-2-aminobutanoate + glycine + ATP = ophthalmate + ADP + phosphate + H(+) [RHEA:72075]

Not placed at a step:
Other members. Genes: ENSCMMG00000012408.1 (A0A8C3CHR8), ENSCMMG00000016818.1 (A0A8C3GQZ7)
